Pathway: Ribosome biogenesis in eukaryotes - Polynucleobacter sp. SHI2
KEGG pathway poly03008
Organism: Polynucleobacter sp. SHI2 (Prokaryotes > Bacteria > Betaproteobacteria > Polynucleobacter)
Projected from a reference pathway through KEGG orthologs, so not all of it need apply to this organism.
Class: Genetic Information Processing > Translation

Ribosomes are the cellular factories responsible for making proteins. In eukaryotes, ribosome biogenesis involves the production and correct assembly of four rRNAs and about 80 ribosomal proteins. It requires hundreds of factors not present in the mature particle. In the absence of these proteins, ribosome biogenesis is stalled and cell growth is terminated even under optimal growth conditions. The primary pre-rRNA transcript is assembled into the 90S pre-ribosome, which contains both 40S and 60S assembly factors. Within this complex, the pre-rRNA is cleaved. pre-60S ribosomes are subjected to several sequential processing steps in the nucleoplasm involving numerous assembly intermediates before it is exported to the cytoplasm and matured into the 60S ribosomal subunit. The pre-40S ribosome is matured to the small ribosomal subunit in the cytoplasm by cleavage.

## Genes
- PSHI2_14370: hypothetical protein [K03685; EC 3.1.26.3]
- orn (PSHI2_14690): oligoribonuclease [K13288; EC 3.1.-.-]
